Organism: Daucus carota
Source: MapMan bin assignment (PLAZA 5.0)

Genes assigned to this bin (3):
- DCAR_018325
- DCAR_012384
- DCAR_002849

MapMan bin: Protein biosynthesis > ribosome biogenesis > large ribosomal subunit (LSU) > LSU proteome > component RPL18
Identifier: 17.1.2.1.18
Parent bin: Protein biosynthesis > ribosome biogenesis > large ribosomal subunit (LSU) > LSU proteome
